Organism: Carpinus fangiana
Source: MapMan bin assignment (PLAZA 5.0)

Genes assigned to this bin (1):
- Cfa000437

MapMan bin: Cell cycle organisation > mitosis and meiosis > meiotic recombination > meiotic initiation > chromosome axis protein (ASY4)
Identifier: 13.3.5.1.6
Parent bin: Cell cycle organisation > mitosis and meiosis > meiotic recombination > meiotic initiation
